N-acetylneuraminate degradation in Austrofundulus limnaeus

Class: Amino-sugar metabolism. Proteins placed by automatic annotation (unreviewed entries).

Sub-pathway: D-fructose 6-phosphate from N-acetylneuraminate
Step 4 of 5: N-acetylglucosamine-6-phosphate deacetylase (EC 3.5.1.25). Genes: amdhd2 (A0A2I4D3K3)
  N-acetyl-D-glucosamine 6-phosphate + H2O = D-glucosamine 6-phosphate + acetate [RHEA:22936]

Not placed at a step:
Member: N-acylglucosamine 2-epimerase (EC 5.1.3.8). Genes: renbp (A0A2I4CJM7)
  an N-acyl-D-glucosamine = an N-acyl-D-mannosamine [RHEA:19033]
